Pyruvate metabolism in Clostridium acetobutylicum ATCC 824
Subsystem of AGORA2 Clostridium acetobutylicum ATCC 824, a genome-scale metabolic model of Clostridium acetobutylicum ATCC 824, version 2.01. It holds 20 reactions and 23 genes.

reaction | equation | compartment | EC | gene rule | PMID
ALCD19: alcohol dehydrogenase (glycerol) | D-Glyceraldehyde + H+ + NADH ⇌ Glycerol + NAD+ | cytosol | 1.1.1.1 | g.602.peg.985 or g.602.peg.3881 or g.602.peg.2637 | -
ALCD4: alcohol dehydrogenase (butanol) | butanol + NAD+ ⇌ Butanal + H+ + NADH | cytosol | 1.1.1.- | g.602.peg.2807 and g.602.peg.2357 | -
GLYOX: Hydroxyacylglutathione Hydrolase | H2O + (R)-S-lactoylglutathionate(1-) → Reduced glutathione + H+ + D-lactate | cytosol | 3.1.2.6 | g.602.peg.1073 | -
D_LACD: D-Lactate dehydrogenase irreversible | 2 Ferricytochrome c + D-lactate → 2 Ferrocytochrome C + 2 H+ + Pyruvate | cytosol | 1.1.2.4, 1.1.2.5 | g.602.peg.2339 or g.602.peg.833 | -
LDH_D: D-Lactate Dehydrogenase | D-lactate + NAD+ ⇌ H+ + NADH + Pyruvate | cytosol | 1.1.1.28 | (g.602.peg.2339 or g.602.peg.833) or (g.602.peg.2339 or g.602.peg.833) | -
PFL: pyruvate formate lyase | CoA + Pyruvate → Acetyl-CoA + Formate | cytosol | 2.3.1.54 | g.602.peg.940 or g.602.peg.618 | -
ACALD: acetaldehyde dehydrogenase (acetylating) | Acetaldehyde + CoA + NAD+ ⇌ Acetyl-CoA + H+ + NADH | cytosol | 1.2.1.10 | g.602.peg.985 or g.602.peg.2637 | -
ACCOACL: Acetyl-CoA:carbon-dioxide ligase (ADP-forming) | Acetyl-CoA + Carboxybiotin-carboxyl-carrier protein → Holocarboxylase (biotin covalent bound to Lys residue of apoC) + Malonyl-CoA | cytosol | 6.4.1.2 | g.602.peg.3534 and g.602.peg.3203 | -
POR4: Pyruvate-flavodoxin oxidoreductase (EC 1.2.7.-) | Acetyl-CoA + CO2 + Reduced ferredoxin ⇌ CoA + Oxidized ferredoxin + H+ + Pyruvate | cytosol | 1.2.7.1 | g.602.peg.1440 or g.602.peg.1083 | -
PYRDC: pyruvate decarboxylase | H+ + Pyruvate → Acetaldehyde + CO2 | cytosol | 4.1.1.1 | g.602.peg.1758 or g.602.peg.1758 | -
PTAr: phosphotransacetylase | Acetyl-CoA + phosphate ⇌ Acetyl phosphate + CoA | cytosol | 2.3.1.8 | g.602.peg.1108 | -
ACKr: acetate kinase | Acetate + ATP ⇌ Acetyl phosphate + ADP | cytosol | 2.7.2.1 | g.602.peg.1246 | -
ACYP_2: acylphosphatase (2) | Acetyl phosphate + H2O → Acetate + H+ + phosphate | cytosol | 3.6.1.7 | g.602.peg.2394 | -
LDH_D2: D-lactate dehydrogenase | D-lactate + Ubiquinone-8 → Pyruvate + Ubiquinol-8 | cytosol | 1.1.2.4 | g.602.peg.2339 or g.602.peg.833 | -
LACL: S lactate acetaldehyde lyase formate forming | L-lactate → Acetaldehyde + Formate | cytosol | - | g.602.peg.44 | -
LALDO3: (S)-Lactaldehyde:NADP+ oxidoreductase | (S)-lactaldehyde + NADP+ ⇌ H+ + methylglyoxal + NADPH | cytosol | 1.1.1.283, 1.2.1.49 | g.602.peg.2531 | -
L_LACD: L-Lactate dehydrogenase, irreversible | 2 Ferricytochrome c + L-lactate → 2 Ferrocytochrome C + 2 H+ + Pyruvate | cytosol | - | g.602.peg.3526 or g.602.peg.3065 | -
L_LACD2: L-Lactate dehydrogenase (ubiquinone) | L-lactate + Ubiquinone-8 → Pyruvate + Ubiquinol-8 | cytosol | 1.1.2.3 | g.602.peg.3526 or g.602.peg.3065 | -
L_LACD3: L-Lactate dehydrogenase (menaquinone) | L-lactate + Menaquinone 8 → Menaquinol 8 + Pyruvate | cytosol | 1.1.2.3 | g.602.peg.3526 or g.602.peg.3065 | -
MGSA: Methylglyoxal Synthase | Dihydroxyacetone phosphate → methylglyoxal + phosphate | cytosol | 4.2.3.3 | g.602.peg.146 | -